Organism: Elaeis guineensis
Source: MapMan bin assignment (PLAZA 5.0)

Genes assigned to this bin (5):
p5.00_sc00072_p0096 p5.00_sc00127_p0029 p5.00_sc00762_p0001 p5.00_sc00762_p0002 p5.00_sc00970_p0002

MapMan bin: Nucleotide metabolism > purines > phosphotransfers > guanylate kinase
Identifier: 6.1.4.2
Parent bin: Nucleotide metabolism > purines > phosphotransfers
